Target: Ptprh
Organism: Mus musculus (translated from human by orthology)
Evidence: text mining, prediction, high-throughput screens or automatic expansion of pathway diagrams; not curated as such by hand
Identifier: E9Q0N2
Protein name: Receptor-type tyrosine-protein phosphatase H

Text-mined or predicted regulation:
1. Transcription factors without a cited paper, each regulates transcription of Ptprh: Ctcf, E2f1, Egr1, Esr1, Fos, Foxa1, Foxp1, Gata2, Mitf, Stat1, Tfap2c, Znf263 [PAZAR, DoRothEA confidence D]; Esr2, Etv4, Hbp1, Sox9 [ReMap, DoRothEA confidence D]; Hnf4a [HOCOMOCO, JASPAR, PAZAR, DoRothEA confidence C]; Pou2f1 [JASPAR, ReMap, DoRothEA confidence C]